L-lysine biosynthesis via DAP pathway in Coprobacillus cateniformis

Class: Amino-acid biosynthesis. Proteins placed by automatic annotation (unreviewed entries).

Sub-pathway: (S)-tetrahydrodipicolinate from L-aspartate
Step 1 of 4: aspartate kinase (EC 2.7.2.4). Genes: HMPREF9488_00248 (E7G660), HMPREF9488_01676 (E7GA86)
  L-aspartate + ATP = 4-phospho-L-aspartate + ADP [RHEA:23776]
Step 2 of 4: aspartate-semialdehyde dehydrogenase (EC 1.2.1.11). Genes: asd (HMPREF9488_00247, E7G659)
  L-aspartate 4-semialdehyde + phosphate + NADP(+) = 4-phospho-L-aspartate + NADPH + H(+) [RHEA:24284]
Step 3 of 4: 4-hydroxy-tetrahydrodipicolinate synthase (EC 4.3.3.7). Genes: dapA (HMPREF9488_01908, E7GAW8), dapA (HMPREF9488_02543, E7GCQ1)
  L-aspartate 4-semialdehyde + pyruvate = (2S,4S)-4-hydroxy-2,3,4,5-tetrahydrodipicolinate + H2O + H(+) [RHEA:34171]
Step 4 of 4: 4-hydroxy-tetrahydrodipicolinate reductase (EC 1.17.1.8). Genes: dapB (HMPREF9488_01907, E7GAW7)
  (S)-2,3,4,5-tetrahydrodipicolinate + NAD(+) + H2O = (2S,4S)-4-hydroxy-2,3,4,5-tetrahydrodipicolinate + NADH + H(+) [RHEA:35323]
  (S)-2,3,4,5-tetrahydrodipicolinate + NADP(+) + H2O = (2S,4S)-4-hydroxy-2,3,4,5-tetrahydrodipicolinate + NADPH + H(+) [RHEA:35331]

Sub-pathway: DL-2,6-diaminopimelate from (S)-tetrahydrodipicolinate
Step 1 of 1: diaminopimelate dehydrogenase (EC 1.4.1.16). Genes: HMPREF9488_01530 (E7G9U1)
  meso-2,6-diaminopimelate + NADP(+) + H2O = (S)-2-amino-6-oxoheptanedioate + NH4(+) + NADPH + H(+) [RHEA:13561]

Sub-pathway: DL-2,6-diaminopimelate from LL-2,6-diaminopimelate
Step 1 of 1: diaminopimelate epimerase (EC 5.1.1.7). Genes: dapF (HMPREF9488_00689, E7G7H5)
  (2S,6S)-2,6-diaminopimelate = meso-2,6-diaminopimelate [RHEA:15393]

Sub-pathway: L-lysine from DL-2,6-diaminopimelate
Step 1 of 1: diaminopimelate decarboxylase (EC 4.1.1.20). Genes: lysA (HMPREF9488_01906, E7GAW6)
  meso-2,6-diaminopimelate + H(+) = L-lysine + CO2 [RHEA:15101]
